One subsystem of AGORA2 Paraclostridium bifermentans MGYG HGUT 00024, a genome-scale metabolic model of Paraclostridium bifermentans MGYG HGUT 00024, version 2.01: 9 reactions and 8 genes.
Reactions are grouped by the subsystem they have in other AGORA2 strains.

1. 3-deoxy-D-arabino-heptulosonate 7-phosphate synthetase, EC 4.1.2.15
   D-Erythrose 4-phosphate + Water + Phosphoenolpyruvate -> 2-Dehydro-3-deoxy-D-arabino-heptonate 7-phosphate + hydrogenphosphate  (cytoplasm)
   Genes: unknown genes and Paraclostridium_bifermentans_MGYG_HGUT_00024__.RAST.CDS.1468

2. 3-dehydroquinate synthase, EC 4.2.3.4
   2-Dehydro-3-deoxy-D-arabino-heptonate 7-phosphate -> 3-Dehydroquinate + hydrogenphosphate  (cytoplasm)
   Genes: Paraclostridium_bifermentans_MGYG_HGUT_00024__.RAST.CDS.45

3. 3-dehydroquinate dehydratase, irreversible, EC 4.2.1.10
   3-Dehydroquinate -> 3-Dehydroshikimate + Water  (cytoplasm)
   Genes: Paraclostridium_bifermentans_MGYG_HGUT_00024__.RAST.CDS.192

4. shikimate dehydrogenase, EC 1.1.1.25
   3-Dehydroshikimate + proton + Nicotinamide adenine dinucleotide phosphate - reduced <-> Nicotinamide adenine dinucleotide phosphate + Shikimate  (cytoplasm)
   Genes: Paraclostridium_bifermentans_MGYG_HGUT_00024__.RAST.CDS.186

5. shikimate kinase, EC 2.7.1.71
   ATP + Shikimate -> ADP + proton + Shikimate 5-phosphate  (cytoplasm)
   Genes: Paraclostridium_bifermentans_MGYG_HGUT_00024__.RAST.CDS.191

6. 3-phosphoshikimate 1-carboxyvinyltransferase, EC 2.5.1.19
   Phosphoenolpyruvate + Shikimate 5-phosphate <-> 5-O-(1-Carboxyvinyl)-3-phosphoshikimate + hydrogenphosphate  (cytoplasm)
   Genes: Paraclostridium_bifermentans_MGYG_HGUT_00024__.RAST.CDS.46

7. chorismate synthase, EC 4.2.3.5
   5-O-(1-Carboxyvinyl)-3-phosphoshikimate -> chorismate + hydrogenphosphate  (cytoplasm)
   Genes: Paraclostridium_bifermentans_MGYG_HGUT_00024__.RAST.CDS.44

8. L-arogenate:2-oxoglutarate aminotransferase, EC 2.6.1.57
   L-Arogenate + Oxaloacetate <-> L-aspartate + Prephenate  (cytoplasm)
   Genes: Paraclostridium_bifermentans_MGYG_HGUT_00024__.RAST.CDS.218

9. Phenylalanine Transaminase, EC 2.6.1.1, 2.6.1.42, 2.6.1.5, 2.6.1.57, 2.6.1.58, 2.6.1.9
   2-Oxoglutarate + L-phenylalanine <-> L-glutamate + keto-phenylpyruvate  (cytoplasm)
   Genes: Paraclostridium_bifermentans_MGYG_HGUT_00024__.RAST.CDS.218

Subsystem: Phenylalanine metabolism